# Coenzyme metabolism > phylloquinone biosynthesis > 2-succinylbenzoate:CoA ligase (MenE)

Organism: Lotus japonicus
Source: MapMan bin assignment (PLAZA 5.0)

Genes assigned to this bin (1):
- Lj6g0025648

Identifier: 7.14.4
Parent bin: Coenzyme metabolism > phylloquinone biosynthesis
